Riboflavin biosynthesis in Cutaneotrichosporon oleaginosum

Class: Cofactor biosynthesis. Proteins placed by automatic annotation (unreviewed entries).

Sub-pathway: 2-hydroxy-3-oxobutyl phosphate from D-ribulose 5-phosphate
Step 1 of 1: 3,4-dihydroxy-2-butanone-4-phosphate synthase (EC 4.1.99.12). Genes: CC85DRAFT_283854 (A0A0J0XSN4)
  D-ribulose 5-phosphate = (2S)-2-hydroxy-3-oxobutyl phosphate + formate + H(+) [RHEA:18457]

Sub-pathway: riboflavin from 2-hydroxy-3-oxobutyl phosphate and 5-amino-6-(D-ribitylamino)uracil
Step 1 of 2: 6,7-dimethyl-8-ribityllumazine synthase (EC 2.5.1.78). Genes: CC85DRAFT_283562 (A0A0J1B937)
  (2S)-2-hydroxy-3-oxobutyl phosphate + 5-amino-6-(D-ribitylamino)uracil = 6,7-dimethyl-8-(1-D-ribityl)lumazine + phosphate + 2 H2O + H(+) [RHEA:26152]
